LPS lipid A biosynthesis in Immundisolibacter cernigliae

Class: Bacterial outer membrane biogenesis. Proteins placed by automatic annotation (unreviewed entries).

Member: UDP-N-acetylglucosamine diphosphorylase (EC 2.7.7.23); glucosamine-1-phosphate N-acetyltransferase (EC 2.3.1.157). Genes: glmU (PG2T_06065, A0A1B1YSM7)
  N-acetyl-alpha-D-glucosamine 1-phosphate + UTP + H(+) = UDP-N-acetyl-alpha-D-glucosamine + diphosphate [RHEA:13509]
  alpha-D-glucosamine 1-phosphate + acetyl-CoA = N-acetyl-alpha-D-glucosamine 1-phosphate + CoA + H(+) [RHEA:13725]
Member: UDP-3-O-(3-hydroxymyristoyl)glucosamine N-acyltransferase (EC 2.3.1.191). Genes: lpxD (PG2T_13855, A0A1B1YWR5)
  a UDP-3-O-[(3R)-3-hydroxyacyl]-alpha-D-glucosamine + a (3R)-hydroxyacyl-[ACP] = a UDP-2-N,3-O-bis[(3R)-3-hydroxyacyl]-alpha-D-glucosamine + holo-[ACP] + H(+) [RHEA:53836]
Member: lipid-A-disaccharide synthase (EC 2.4.1.182). Genes: lpxB (PG2T_13840, A0A1B1YX09)
  a lipid X + a UDP-2-N,3-O-bis[(3R)-3-hydroxyacyl]-alpha-D-glucosamine = a lipid A disaccharide + UDP + H(+) [RHEA:67828]
